Organism: Oryza alta
Source: MapMan bin assignment (PLAZA 5.0)

Genes assigned to this bin (2):
- GWHGAZTO081061
- GWHGAZTO031369

MapMan bin: Coenzyme metabolism > tetrapyrrol biosynthesis > protoporphyrin IX formation > coproporphyrinogen III oxidase activities > oxygen-dependent coproporphyrinogen III oxidase (HemF)
Identifier: 7.12.4.2.1
Parent bin: Coenzyme metabolism > tetrapyrrol biosynthesis > protoporphyrin IX formation > coproporphyrinogen III oxidase activities
